Organism: Schrenkiella parvula
Source: MapMan bin assignment (PLAZA 5.0)

Genes assigned to this bin (1):
- Sp2g24660

MapMan bin: DNA damage response > homologous recombination repair (HR) > Smc5-Smc6 complex > NSE2-SMC5-SMC6 subcomplex > component SMC6
Identifier: 14.3.6.1.2
Parent bin: DNA damage response > homologous recombination repair (HR) > Smc5-Smc6 complex > NSE2-SMC5-SMC6 subcomplex
